Glutathione metabolism in Enterovirga aerilata

Class: Sulfur metabolism. Proteins placed by automatic annotation (unreviewed entries).

Member: glutathione gamma-glutamate hydrolase (EC 3.4.19.13); gamma-glutamyltransferase (EC 2.3.2.2). Genes: ggt (HJG44_10835, A0A849I6C9), ggt (HJG44_12045, A0A849IAM3)
  an S-substituted glutathione + H2O = an S-substituted L-cysteinylglycine + L-glutamate [RHEA:59468]
  an N-terminal (5-L-glutamyl)-[peptide] + an alpha-amino acid = 5-L-glutamyl amino acid + an N-terminal L-alpha-aminoacyl-[peptide] [RHEA:23904]
  glutathione + H2O = L-cysteinylglycine + L-glutamate [RHEA:28807]
